One subsystem of AGORA2 Roseburia inulinivorans ERR1022345, a genome-scale metabolic model of Roseburia inulinivorans ERR1022345, version 2.01: 4 reactions and 3 genes.

reaction | equation | compartment | EC | gene rule | PMID
Dimethylallyltranstransferase | Dimethylallyl diphosphate + Isopentenyl diphosphate → Geranyl diphosphate + Diphosphate | cytosol | 2.5.1.1 | unknown gene and ERR1022345.contigs.RAST.CDS.3398 and unknown genes | -
Geranyltranstransferase | Geranyl diphosphate + Isopentenyl diphosphate → Farnesyl diphosphate + Diphosphate | cytosol | 2.5.1.10 | ERR1022345.contigs.RAST.CDS.3398 and unknown genes | -
Farnesyltranstransferase | Farnesyl diphosphate + Isopentenyl diphosphate → 2-trans,6-trans,10-trans-geranylgeranyl diphosphate(3-) + Diphosphate | cytosol | 2.5.1.29 | ERR1022345.contigs.RAST.CDS.2352 | -
Farnesyltranstransferase (Trans, Trans, Cis-Geranylgeranyl Diphosphate-Generating) | Farnesyl diphosphate + Isopentenyl diphosphate → Diphosphate + trans,trans,cis-Geranylgeranyl diphosphate | cytosol | 2.5.1.- | ERR1022345.contigs.RAST.CDS.3520 | -

Subsystem: Cholesterol metabolism